MapMan bin: Protein biosynthesis > organelle machinery > translation initiation > initiation factor (IF-2)
Species: Arabidopsis thaliana
Database: MapMan bin assignment (MapMan store resource 532)
Identifier: 17.6.3.3
Parent bin: Protein biosynthesis > organelle machinery > translation initiation

Genes assigned to this bin (2):
- AT4G11160 (Translation initiation factor 2, small GTP-binding protein)
- FUG1 (Translation initiation factor 2, small GTP-binding protein)
